Pathway: Pentose and glucuronate interconversions - Thermus brockianus
KEGG pathway tbc00040
Organism: Thermus brockianus (Prokaryotes > Bacteria > Deinococcota > Thermus)
Projected from a reference pathway through KEGG orthologs, so not all of it need apply to this organism.
Class: Metabolism > Carbohydrate metabolism

## Reactions
* D-Xylulose <=> D-Xylulose 5-phosphate. ATP + D-Xylulose <=> ADP + D-Xylulose 5-phosphate (R01639, EC 2.7.1.17). Catalysed by xylulokinase: A0O31_02356.
* L-Gulonate <=> D-Fructuronate. L-Gulonate + NAD+ <=> D-Fructuronate + NADH + H+ (R10848, EC 1.1.1.380). Catalysed by L-gulonate 5-dehydrogenase: A0O31_00441.
* 2,5-Dioxopentanoate => 2-Oxoglutarate. 2,5-Dioxopentanoate + NAD+ + H2O <=> 2-Oxoglutarate + NADH + H+ (R11768, EC 1.2.1.-). Catalysed by alpha-ketoglutaric semialdehyde dehydrogenase: A0O31_02222.
* D-Xylose <=> D-Xylulose (R01432, EC 5.3.1.5). Catalysed by xylose isomerase: xylA (A0O31_02355).
* 2-Dehydro-3-deoxy-D-gluconate <=> (4S)-4,6-Dihydroxy-2,5-dioxohexanoate. 2-Dehydro-3-deoxy-D-gluconate + NAD+ <=> (4S)-4,6-Dihydroxy-2,5-dioxohexanoate + NADH + H+ (R01542, EC 1.1.1.127). Catalysed by 2-dehydro-3-deoxy-D-gluconate 5-dehydrogenase: A0O31_00052.
* D-Ribulose 5-phosphate <=> D-Xylulose 5-phosphate (R01529, EC 5.1.3.1). Catalysed by ribulose-phosphate 3-epimerase: A0O31_01853.
* D-Ribulose 1-phosphate <=> Glycerone phosphate + Glycolaldehyde (R12696, EC 4.1.2.17). Catalysed by L-fuculose-phosphate aldolase: A0O31_00605.
